Protoporphyrin-IX biosynthesis in Pichia membranifaciens NRRL Y-2026

Class: Porphyrin-containing compound metabolism. Proteins placed by automatic annotation (unreviewed entries).

Sub-pathway: 5-aminolevulinate from glycine
Step 1 of 1: 5-aminolevulinate synthase (EC 2.3.1.37). Genes: PICMEDRAFT_14757 (A0A1E3NT19)
  succinyl-CoA + glycine + H(+) = 5-aminolevulinate + CO2 + CoA [RHEA:12921]

Sub-pathway: coproporphyrinogen-III from 5-aminolevulinate
Step 1 of 4: porphobilinogen synthase (EC 4.2.1.24). Genes: PICMEDRAFT_74022 (A0A1E3NGI2)
  2 5-aminolevulinate = porphobilinogen + 2 H2O + H(+) [RHEA:24064]
Step 4 of 4: uroporphyrinogen decarboxylase (EC 4.1.1.37). Genes: PICMEDRAFT_70222 (A0A1E3NR75)
  uroporphyrinogen III + 4 H(+) = coproporphyrinogen III + 4 CO2 [RHEA:19865]
  uroporphyrinogen I + 4 H(+) = coproporphyrinogen I + 4 CO2 [RHEA:31239]

Sub-pathway: protoporphyrin-IX from protoporphyrinogen-IX
Step 1 of 1: protoporphyrinogen oxidase (EC 1.3.3.4). Genes: PICMEDRAFT_10278 (A0A1E3NNL5)
  protoporphyrinogen IX + 3 O2 = protoporphyrin IX + 3 H2O2 [RHEA:25576]

Not placed at a step:
Other members. Genes: PICMEDRAFT_15487 (A0A1E3NN74), PICMEDRAFT_14329 (A0A1E3NRR8), PICMEDRAFT_27099 (A0A1E3NRV7)
